# Protein biosynthesis > ribosome biogenesis > small ribosomal subunit (SSU) > SSU processome > pre-40S ribosomal subunit nuclear assembly > assembly factor (RRP5)

Organism: Saccharum spontaneum
Source: MapMan bin assignment (PLAZA 5.0)

Genes assigned to this bin (2):
- Sspon.02G0026810-1A
- Sspon.02G0026810-2B

Identifier: 17.1.3.2.1.9
Parent bin: Protein biosynthesis > ribosome biogenesis > small ribosomal subunit (SSU) > SSU processome > pre-40S ribosomal subunit nuclear assembly
